Organism: Geodermatophilus poikilotrophus. Proteins placed by automatic annotation (unreviewed entries).

Member: molybdopterin molybdotransferase (EC 2.10.1.1). Genes: SAMN04488546_2473 (A0A1I0EPN4), SAMN04488546_3696 (A0A1I0HAV5)
  adenylyl-molybdopterin + molybdate = Mo-molybdopterin + AMP + H(+) [RHEA:35047]
Member: GTP 3',8-cyclase (EC 4.1.99.22). Genes: moaA (SAMN04488546_3235, A0A1I0GEG0)
  GTP + AH2 + S-adenosyl-L-methionine = (8S)-3',8-cyclo-7,8-dihydroguanosine 5'-triphosphate + 5'-deoxyadenosine + L-methionine + A + H(+) [RHEA:49576]
Member: cyclic pyranopterin monophosphate synthase (EC 4.6.1.17). Genes: moaC (SAMN04488546_3697, A0A1I0H8L4)
  (8S)-3',8-cyclo-7,8-dihydroguanosine 5'-triphosphate = cyclic pyranopterin phosphate + diphosphate [RHEA:49580]
Other members. Genes: SAMN04488546_3698 (A0A1I0H8L7)

Pathway: molybdopterin biosynthesis (cofactor biosynthesis) in Geodermatophilus poikilotrophus.
